Tp57577_TGAC_v2_gene26452 targets (part 2 of 2)
Trifolium pratense, PlantRegMap

Method: promoter scan with the factor's binding motif, no further support

Genes with the motif in their promoter, continued:
Tp57577_TGAC_v2_gene28, Tp57577_TGAC_v2_gene28002, Tp57577_TGAC_v2_gene28060, Tp57577_TGAC_v2_gene2810, Tp57577_TGAC_v2_gene28139, Tp57577_TGAC_v2_gene28145, Tp57577_TGAC_v2_gene28151, Tp57577_TGAC_v2_gene28178, Tp57577_TGAC_v2_gene28197, Tp57577_TGAC_v2_gene28243, Tp57577_TGAC_v2_gene28261, Tp57577_TGAC_v2_gene28274, Tp57577_TGAC_v2_gene28282, Tp57577_TGAC_v2_gene28307, Tp57577_TGAC_v2_gene28320, Tp57577_TGAC_v2_gene28334, Tp57577_TGAC_v2_gene28336, Tp57577_TGAC_v2_gene28353, Tp57577_TGAC_v2_gene28367, Tp57577_TGAC_v2_gene28447, Tp57577_TGAC_v2_gene28453, Tp57577_TGAC_v2_gene28471, Tp57577_TGAC_v2_gene28474, Tp57577_TGAC_v2_gene28490, Tp57577_TGAC_v2_gene28493,
Tp57577_TGAC_v2_gene28564, Tp57577_TGAC_v2_gene28584, Tp57577_TGAC_v2_gene28617, Tp57577_TGAC_v2_gene28682, Tp57577_TGAC_v2_gene28692, Tp57577_TGAC_v2_gene28737, Tp57577_TGAC_v2_gene2874, Tp57577_TGAC_v2_gene28765, Tp57577_TGAC_v2_gene28799, Tp57577_TGAC_v2_gene28836, Tp57577_TGAC_v2_gene28852, Tp57577_TGAC_v2_gene28869, Tp57577_TGAC_v2_gene28943, Tp57577_TGAC_v2_gene28947, Tp57577_TGAC_v2_gene28962, Tp57577_TGAC_v2_gene28965, Tp57577_TGAC_v2_gene28986, Tp57577_TGAC_v2_gene29021, Tp57577_TGAC_v2_gene2908, Tp57577_TGAC_v2_gene29124, Tp57577_TGAC_v2_gene29184, Tp57577_TGAC_v2_gene29189, Tp57577_TGAC_v2_gene29216, Tp57577_TGAC_v2_gene29254, Tp57577_TGAC_v2_gene29280,
Tp57577_TGAC_v2_gene29292, Tp57577_TGAC_v2_gene29299, Tp57577_TGAC_v2_gene29330, Tp57577_TGAC_v2_gene29388, Tp57577_TGAC_v2_gene29444, Tp57577_TGAC_v2_gene29465, Tp57577_TGAC_v2_gene29468, Tp57577_TGAC_v2_gene29473, Tp57577_TGAC_v2_gene29517, Tp57577_TGAC_v2_gene29538, Tp57577_TGAC_v2_gene29543, Tp57577_TGAC_v2_gene29559, Tp57577_TGAC_v2_gene29622, Tp57577_TGAC_v2_gene29623, Tp57577_TGAC_v2_gene29624, Tp57577_TGAC_v2_gene29642, Tp57577_TGAC_v2_gene2969, Tp57577_TGAC_v2_gene29728, Tp57577_TGAC_v2_gene29733, Tp57577_TGAC_v2_gene29779, Tp57577_TGAC_v2_gene29790, Tp57577_TGAC_v2_gene29804, Tp57577_TGAC_v2_gene29806, Tp57577_TGAC_v2_gene29833, Tp57577_TGAC_v2_gene29842,
Tp57577_TGAC_v2_gene29885, Tp57577_TGAC_v2_gene29891, Tp57577_TGAC_v2_gene29931, Tp57577_TGAC_v2_gene30012, Tp57577_TGAC_v2_gene30023, Tp57577_TGAC_v2_gene30026, Tp57577_TGAC_v2_gene30036, Tp57577_TGAC_v2_gene30069, Tp57577_TGAC_v2_gene30082, Tp57577_TGAC_v2_gene30165, Tp57577_TGAC_v2_gene30202, Tp57577_TGAC_v2_gene30215, Tp57577_TGAC_v2_gene30234, Tp57577_TGAC_v2_gene30248, Tp57577_TGAC_v2_gene30261, Tp57577_TGAC_v2_gene3027, Tp57577_TGAC_v2_gene30292, Tp57577_TGAC_v2_gene30356, Tp57577_TGAC_v2_gene30457, Tp57577_TGAC_v2_gene30469, Tp57577_TGAC_v2_gene30501, Tp57577_TGAC_v2_gene30563, Tp57577_TGAC_v2_gene30564, Tp57577_TGAC_v2_gene30584, Tp57577_TGAC_v2_gene30629,
Tp57577_TGAC_v2_gene3066, Tp57577_TGAC_v2_gene30661, Tp57577_TGAC_v2_gene30664, Tp57577_TGAC_v2_gene30692, Tp57577_TGAC_v2_gene3072, Tp57577_TGAC_v2_gene30730, Tp57577_TGAC_v2_gene30757, Tp57577_TGAC_v2_gene30772, Tp57577_TGAC_v2_gene30791, Tp57577_TGAC_v2_gene30793, Tp57577_TGAC_v2_gene30801, Tp57577_TGAC_v2_gene30882, Tp57577_TGAC_v2_gene30897, Tp57577_TGAC_v2_gene310, Tp57577_TGAC_v2_gene31014, Tp57577_TGAC_v2_gene31075, Tp57577_TGAC_v2_gene31085, Tp57577_TGAC_v2_gene31087, Tp57577_TGAC_v2_gene31091, Tp57577_TGAC_v2_gene31097, Tp57577_TGAC_v2_gene31114, Tp57577_TGAC_v2_gene31185, Tp57577_TGAC_v2_gene3122, Tp57577_TGAC_v2_gene31255, Tp57577_TGAC_v2_gene3126,
Tp57577_TGAC_v2_gene3130, Tp57577_TGAC_v2_gene31387, Tp57577_TGAC_v2_gene31405, Tp57577_TGAC_v2_gene31412, Tp57577_TGAC_v2_gene31461, Tp57577_TGAC_v2_gene31474, Tp57577_TGAC_v2_gene31503, Tp57577_TGAC_v2_gene31508, Tp57577_TGAC_v2_gene31518, Tp57577_TGAC_v2_gene31577, Tp57577_TGAC_v2_gene31608, Tp57577_TGAC_v2_gene31610, Tp57577_TGAC_v2_gene31673, Tp57577_TGAC_v2_gene31702, Tp57577_TGAC_v2_gene31753, Tp57577_TGAC_v2_gene31796, Tp57577_TGAC_v2_gene31800, Tp57577_TGAC_v2_gene31813, Tp57577_TGAC_v2_gene31817, Tp57577_TGAC_v2_gene31820, Tp57577_TGAC_v2_gene31827, Tp57577_TGAC_v2_gene31868, Tp57577_TGAC_v2_gene31900, Tp57577_TGAC_v2_gene31904, Tp57577_TGAC_v2_gene31977,
Tp57577_TGAC_v2_gene31989, Tp57577_TGAC_v2_gene31995, Tp57577_TGAC_v2_gene32125, Tp57577_TGAC_v2_gene32130, Tp57577_TGAC_v2_gene32133, Tp57577_TGAC_v2_gene32176, Tp57577_TGAC_v2_gene32185, Tp57577_TGAC_v2_gene3220, Tp57577_TGAC_v2_gene32225, Tp57577_TGAC_v2_gene32236, Tp57577_TGAC_v2_gene32260, Tp57577_TGAC_v2_gene32261, Tp57577_TGAC_v2_gene32276, Tp57577_TGAC_v2_gene32296, Tp57577_TGAC_v2_gene32348, Tp57577_TGAC_v2_gene3235, Tp57577_TGAC_v2_gene32356, Tp57577_TGAC_v2_gene3240, Tp57577_TGAC_v2_gene32457, Tp57577_TGAC_v2_gene32475, Tp57577_TGAC_v2_gene3251, Tp57577_TGAC_v2_gene32564, Tp57577_TGAC_v2_gene32653, Tp57577_TGAC_v2_gene32663, Tp57577_TGAC_v2_gene32691,
Tp57577_TGAC_v2_gene32700, Tp57577_TGAC_v2_gene32745, Tp57577_TGAC_v2_gene32746, Tp57577_TGAC_v2_gene32770, Tp57577_TGAC_v2_gene32856, Tp57577_TGAC_v2_gene32894, Tp57577_TGAC_v2_gene32898, Tp57577_TGAC_v2_gene32912, Tp57577_TGAC_v2_gene32931, Tp57577_TGAC_v2_gene32953, Tp57577_TGAC_v2_gene32989, Tp57577_TGAC_v2_gene33018, Tp57577_TGAC_v2_gene33035, Tp57577_TGAC_v2_gene33043, Tp57577_TGAC_v2_gene33045, Tp57577_TGAC_v2_gene33082, Tp57577_TGAC_v2_gene33099, Tp57577_TGAC_v2_gene33152, Tp57577_TGAC_v2_gene33166, Tp57577_TGAC_v2_gene33174, Tp57577_TGAC_v2_gene33179, Tp57577_TGAC_v2_gene33199, Tp57577_TGAC_v2_gene33202, Tp57577_TGAC_v2_gene33203, Tp57577_TGAC_v2_gene33286,
Tp57577_TGAC_v2_gene33287, Tp57577_TGAC_v2_gene33293, Tp57577_TGAC_v2_gene33413, Tp57577_TGAC_v2_gene33431, Tp57577_TGAC_v2_gene33470, Tp57577_TGAC_v2_gene33471, Tp57577_TGAC_v2_gene33509, Tp57577_TGAC_v2_gene33556, Tp57577_TGAC_v2_gene33562, Tp57577_TGAC_v2_gene3357, Tp57577_TGAC_v2_gene33578, Tp57577_TGAC_v2_gene33588, Tp57577_TGAC_v2_gene3364, Tp57577_TGAC_v2_gene33685, Tp57577_TGAC_v2_gene3373, Tp57577_TGAC_v2_gene33763, Tp57577_TGAC_v2_gene33801, Tp57577_TGAC_v2_gene33846, Tp57577_TGAC_v2_gene33868, Tp57577_TGAC_v2_gene33898, Tp57577_TGAC_v2_gene33912, Tp57577_TGAC_v2_gene33964, Tp57577_TGAC_v2_gene34060, Tp57577_TGAC_v2_gene34075, Tp57577_TGAC_v2_gene3409,
Tp57577_TGAC_v2_gene34114, Tp57577_TGAC_v2_gene34183, Tp57577_TGAC_v2_gene34211, Tp57577_TGAC_v2_gene34229, Tp57577_TGAC_v2_gene34233, Tp57577_TGAC_v2_gene34334, Tp57577_TGAC_v2_gene34335, Tp57577_TGAC_v2_gene34340, Tp57577_TGAC_v2_gene34389, Tp57577_TGAC_v2_gene34397, Tp57577_TGAC_v2_gene34448, Tp57577_TGAC_v2_gene34459, Tp57577_TGAC_v2_gene34469, Tp57577_TGAC_v2_gene34493, Tp57577_TGAC_v2_gene34535, Tp57577_TGAC_v2_gene34556, Tp57577_TGAC_v2_gene34570, Tp57577_TGAC_v2_gene34608, Tp57577_TGAC_v2_gene34621, Tp57577_TGAC_v2_gene34630, Tp57577_TGAC_v2_gene34635, Tp57577_TGAC_v2_gene34668, Tp57577_TGAC_v2_gene34718, Tp57577_TGAC_v2_gene34720, Tp57577_TGAC_v2_gene34723,
Tp57577_TGAC_v2_gene34732, Tp57577_TGAC_v2_gene34749, Tp57577_TGAC_v2_gene34770, Tp57577_TGAC_v2_gene34779, Tp57577_TGAC_v2_gene34798, Tp57577_TGAC_v2_gene34799, Tp57577_TGAC_v2_gene34806, Tp57577_TGAC_v2_gene34826, Tp57577_TGAC_v2_gene34838, Tp57577_TGAC_v2_gene34850, Tp57577_TGAC_v2_gene34860, Tp57577_TGAC_v2_gene34928, Tp57577_TGAC_v2_gene35017, Tp57577_TGAC_v2_gene3503, Tp57577_TGAC_v2_gene35050, Tp57577_TGAC_v2_gene35071, Tp57577_TGAC_v2_gene35081, Tp57577_TGAC_v2_gene35091, Tp57577_TGAC_v2_gene35095, Tp57577_TGAC_v2_gene35108, Tp57577_TGAC_v2_gene35168, Tp57577_TGAC_v2_gene35178, Tp57577_TGAC_v2_gene35189, Tp57577_TGAC_v2_gene35191, Tp57577_TGAC_v2_gene35204,
Tp57577_TGAC_v2_gene35235, Tp57577_TGAC_v2_gene35283, Tp57577_TGAC_v2_gene35299, Tp57577_TGAC_v2_gene35334, Tp57577_TGAC_v2_gene3534, Tp57577_TGAC_v2_gene35416, Tp57577_TGAC_v2_gene35434, Tp57577_TGAC_v2_gene35440, Tp57577_TGAC_v2_gene35491, Tp57577_TGAC_v2_gene35576, Tp57577_TGAC_v2_gene35641, Tp57577_TGAC_v2_gene35648, Tp57577_TGAC_v2_gene35675, Tp57577_TGAC_v2_gene35753, Tp57577_TGAC_v2_gene3578, Tp57577_TGAC_v2_gene35788, Tp57577_TGAC_v2_gene35802, Tp57577_TGAC_v2_gene35811, Tp57577_TGAC_v2_gene3582, Tp57577_TGAC_v2_gene3585, Tp57577_TGAC_v2_gene35853, Tp57577_TGAC_v2_gene35861, Tp57577_TGAC_v2_gene3588, Tp57577_TGAC_v2_gene35920, Tp57577_TGAC_v2_gene35929,
Tp57577_TGAC_v2_gene35936, Tp57577_TGAC_v2_gene35956, Tp57577_TGAC_v2_gene36013, Tp57577_TGAC_v2_gene36034, Tp57577_TGAC_v2_gene36043, Tp57577_TGAC_v2_gene36103, Tp57577_TGAC_v2_gene36112, Tp57577_TGAC_v2_gene36127, Tp57577_TGAC_v2_gene36158, Tp57577_TGAC_v2_gene36166, Tp57577_TGAC_v2_gene36167, Tp57577_TGAC_v2_gene3629, Tp57577_TGAC_v2_gene36295, Tp57577_TGAC_v2_gene36309, Tp57577_TGAC_v2_gene36318, Tp57577_TGAC_v2_gene36324, Tp57577_TGAC_v2_gene36334, Tp57577_TGAC_v2_gene36336, Tp57577_TGAC_v2_gene36351, Tp57577_TGAC_v2_gene36399, Tp57577_TGAC_v2_gene36411, Tp57577_TGAC_v2_gene36450, Tp57577_TGAC_v2_gene36455, Tp57577_TGAC_v2_gene36468, Tp57577_TGAC_v2_gene36469,
Tp57577_TGAC_v2_gene36516, Tp57577_TGAC_v2_gene36519, Tp57577_TGAC_v2_gene36524, Tp57577_TGAC_v2_gene36566, Tp57577_TGAC_v2_gene36588, Tp57577_TGAC_v2_gene36592, Tp57577_TGAC_v2_gene36642, Tp57577_TGAC_v2_gene36658, Tp57577_TGAC_v2_gene3667, Tp57577_TGAC_v2_gene36696, Tp57577_TGAC_v2_gene36733, Tp57577_TGAC_v2_gene36751, Tp57577_TGAC_v2_gene3678, Tp57577_TGAC_v2_gene36813, Tp57577_TGAC_v2_gene36843, Tp57577_TGAC_v2_gene36866, Tp57577_TGAC_v2_gene36872, Tp57577_TGAC_v2_gene36880, Tp57577_TGAC_v2_gene3690, Tp57577_TGAC_v2_gene36963, Tp57577_TGAC_v2_gene37005, Tp57577_TGAC_v2_gene37060, Tp57577_TGAC_v2_gene37191, Tp57577_TGAC_v2_gene37251, Tp57577_TGAC_v2_gene37302,
Tp57577_TGAC_v2_gene37314, Tp57577_TGAC_v2_gene37318, Tp57577_TGAC_v2_gene37348, Tp57577_TGAC_v2_gene37373, Tp57577_TGAC_v2_gene37400, Tp57577_TGAC_v2_gene37403, Tp57577_TGAC_v2_gene37405, Tp57577_TGAC_v2_gene37408, Tp57577_TGAC_v2_gene37416, Tp57577_TGAC_v2_gene37483, Tp57577_TGAC_v2_gene37488, Tp57577_TGAC_v2_gene37546, Tp57577_TGAC_v2_gene3756, Tp57577_TGAC_v2_gene37562, Tp57577_TGAC_v2_gene37585, Tp57577_TGAC_v2_gene37653, Tp57577_TGAC_v2_gene37717, Tp57577_TGAC_v2_gene37759, Tp57577_TGAC_v2_gene37827, Tp57577_TGAC_v2_gene37865, Tp57577_TGAC_v2_gene37890, Tp57577_TGAC_v2_gene37892, Tp57577_TGAC_v2_gene37910, Tp57577_TGAC_v2_gene37914, Tp57577_TGAC_v2_gene37918,
Tp57577_TGAC_v2_gene37976, Tp57577_TGAC_v2_gene37990, Tp57577_TGAC_v2_gene38017, Tp57577_TGAC_v2_gene38018, Tp57577_TGAC_v2_gene3805, Tp57577_TGAC_v2_gene3812, Tp57577_TGAC_v2_gene38130, Tp57577_TGAC_v2_gene38148, Tp57577_TGAC_v2_gene3825, Tp57577_TGAC_v2_gene38270, Tp57577_TGAC_v2_gene38308, Tp57577_TGAC_v2_gene38373, Tp57577_TGAC_v2_gene38374, Tp57577_TGAC_v2_gene38381, Tp57577_TGAC_v2_gene38427, Tp57577_TGAC_v2_gene38434, Tp57577_TGAC_v2_gene38505, Tp57577_TGAC_v2_gene3852, Tp57577_TGAC_v2_gene38578, Tp57577_TGAC_v2_gene38687, Tp57577_TGAC_v2_gene38715, Tp57577_TGAC_v2_gene38732, Tp57577_TGAC_v2_gene38742, Tp57577_TGAC_v2_gene38745, Tp57577_TGAC_v2_gene38763,
Tp57577_TGAC_v2_gene3877, Tp57577_TGAC_v2_gene38803, Tp57577_TGAC_v2_gene38810, Tp57577_TGAC_v2_gene38873, Tp57577_TGAC_v2_gene38957, Tp57577_TGAC_v2_gene39015, Tp57577_TGAC_v2_gene39029, Tp57577_TGAC_v2_gene39057, Tp57577_TGAC_v2_gene39101, Tp57577_TGAC_v2_gene39137, Tp57577_TGAC_v2_gene39139, Tp57577_TGAC_v2_gene39150, Tp57577_TGAC_v2_gene39171, Tp57577_TGAC_v2_gene39220, Tp57577_TGAC_v2_gene39233, Tp57577_TGAC_v2_gene39292, Tp57577_TGAC_v2_gene39338, Tp57577_TGAC_v2_gene39354, Tp57577_TGAC_v2_gene39366, Tp57577_TGAC_v2_gene39403, Tp57577_TGAC_v2_gene39424, Tp57577_TGAC_v2_gene39480, Tp57577_TGAC_v2_gene39487, Tp57577_TGAC_v2_gene39547, Tp57577_TGAC_v2_gene39590,
Tp57577_TGAC_v2_gene39596, Tp57577_TGAC_v2_gene39628, Tp57577_TGAC_v2_gene39665, Tp57577_TGAC_v2_gene39672, Tp57577_TGAC_v2_gene39687, Tp57577_TGAC_v2_gene39696, Tp57577_TGAC_v2_gene39697, Tp57577_TGAC_v2_gene39699, Tp57577_TGAC_v2_gene39730, Tp57577_TGAC_v2_gene39758, Tp57577_TGAC_v2_gene39787, Tp57577_TGAC_v2_gene39844, Tp57577_TGAC_v2_gene39861, Tp57577_TGAC_v2_gene39884, Tp57577_TGAC_v2_gene3993, Tp57577_TGAC_v2_gene39970, Tp57577_TGAC_v2_gene40011, Tp57577_TGAC_v2_gene40033, Tp57577_TGAC_v2_gene40046, Tp57577_TGAC_v2_gene40083, Tp57577_TGAC_v2_gene4014, Tp57577_TGAC_v2_gene40157, Tp57577_TGAC_v2_gene40186, Tp57577_TGAC_v2_gene40187, Tp57577_TGAC_v2_gene40199,
Tp57577_TGAC_v2_gene40214, Tp57577_TGAC_v2_gene40221, Tp57577_TGAC_v2_gene40241, Tp57577_TGAC_v2_gene40260, Tp57577_TGAC_v2_gene40282, Tp57577_TGAC_v2_gene40286, Tp57577_TGAC_v2_gene40292, Tp57577_TGAC_v2_gene4031, Tp57577_TGAC_v2_gene40365, Tp57577_TGAC_v2_gene40372, Tp57577_TGAC_v2_gene40380, Tp57577_TGAC_v2_gene40389, Tp57577_TGAC_v2_gene40409, Tp57577_TGAC_v2_gene4041, Tp57577_TGAC_v2_gene40416, Tp57577_TGAC_v2_gene40430, Tp57577_TGAC_v2_gene40465, Tp57577_TGAC_v2_gene40469, Tp57577_TGAC_v2_gene4047, Tp57577_TGAC_v2_gene40470, Tp57577_TGAC_v2_gene40481, Tp57577_TGAC_v2_gene40498, Tp57577_TGAC_v2_gene40514, Tp57577_TGAC_v2_gene40523, Tp57577_TGAC_v2_gene40585,
Tp57577_TGAC_v2_gene40700, Tp57577_TGAC_v2_gene40716, Tp57577_TGAC_v2_gene4072, Tp57577_TGAC_v2_gene40732, Tp57577_TGAC_v2_gene40735, Tp57577_TGAC_v2_gene40747, Tp57577_TGAC_v2_gene40763, Tp57577_TGAC_v2_gene40765, Tp57577_TGAC_v2_gene40783, Tp57577_TGAC_v2_gene40804, Tp57577_TGAC_v2_gene40818, Tp57577_TGAC_v2_gene40838, Tp57577_TGAC_v2_gene40845, Tp57577_TGAC_v2_gene40850, Tp57577_TGAC_v2_gene40851, Tp57577_TGAC_v2_gene410, Tp57577_TGAC_v2_gene4128, Tp57577_TGAC_v2_gene4149, Tp57577_TGAC_v2_gene4162, Tp57577_TGAC_v2_gene4202, Tp57577_TGAC_v2_gene4250, Tp57577_TGAC_v2_gene4252, Tp57577_TGAC_v2_gene4254, Tp57577_TGAC_v2_gene4278, Tp57577_TGAC_v2_gene4287,
Tp57577_TGAC_v2_gene4313, Tp57577_TGAC_v2_gene4317, Tp57577_TGAC_v2_gene4330, Tp57577_TGAC_v2_gene435, Tp57577_TGAC_v2_gene4358, Tp57577_TGAC_v2_gene4369, Tp57577_TGAC_v2_gene4477, Tp57577_TGAC_v2_gene4488, Tp57577_TGAC_v2_gene4528, Tp57577_TGAC_v2_gene4551, Tp57577_TGAC_v2_gene4558, Tp57577_TGAC_v2_gene4608, Tp57577_TGAC_v2_gene464, Tp57577_TGAC_v2_gene4646, Tp57577_TGAC_v2_gene4655, Tp57577_TGAC_v2_gene4718, Tp57577_TGAC_v2_gene4726, Tp57577_TGAC_v2_gene4742, Tp57577_TGAC_v2_gene4759, Tp57577_TGAC_v2_gene479, Tp57577_TGAC_v2_gene4839, Tp57577_TGAC_v2_gene4852, Tp57577_TGAC_v2_gene4904, Tp57577_TGAC_v2_gene4908, Tp57577_TGAC_v2_gene4917,
Tp57577_TGAC_v2_gene4925, Tp57577_TGAC_v2_gene4975, Tp57577_TGAC_v2_gene5000, Tp57577_TGAC_v2_gene5008, Tp57577_TGAC_v2_gene5024, Tp57577_TGAC_v2_gene5095, Tp57577_TGAC_v2_gene5122, Tp57577_TGAC_v2_gene5141, Tp57577_TGAC_v2_gene5159, Tp57577_TGAC_v2_gene516, Tp57577_TGAC_v2_gene5208, Tp57577_TGAC_v2_gene5252, Tp57577_TGAC_v2_gene54, Tp57577_TGAC_v2_gene5412, Tp57577_TGAC_v2_gene5453, Tp57577_TGAC_v2_gene5466, Tp57577_TGAC_v2_gene5470, Tp57577_TGAC_v2_gene5510, Tp57577_TGAC_v2_gene553, Tp57577_TGAC_v2_gene554, Tp57577_TGAC_v2_gene5556, Tp57577_TGAC_v2_gene5570, Tp57577_TGAC_v2_gene5626, Tp57577_TGAC_v2_gene5633, Tp57577_TGAC_v2_gene5650,
Tp57577_TGAC_v2_gene5656, Tp57577_TGAC_v2_gene5695, Tp57577_TGAC_v2_gene5742, Tp57577_TGAC_v2_gene5864, Tp57577_TGAC_v2_gene588, Tp57577_TGAC_v2_gene5894, Tp57577_TGAC_v2_gene5950, Tp57577_TGAC_v2_gene5981, Tp57577_TGAC_v2_gene6029, Tp57577_TGAC_v2_gene6068, Tp57577_TGAC_v2_gene609, Tp57577_TGAC_v2_gene6137, Tp57577_TGAC_v2_gene615, Tp57577_TGAC_v2_gene6179, Tp57577_TGAC_v2_gene62, Tp57577_TGAC_v2_gene6200, Tp57577_TGAC_v2_gene625, Tp57577_TGAC_v2_gene6301, Tp57577_TGAC_v2_gene6305, Tp57577_TGAC_v2_gene6319, Tp57577_TGAC_v2_gene6322, Tp57577_TGAC_v2_gene6368, Tp57577_TGAC_v2_gene6404, Tp57577_TGAC_v2_gene6426, Tp57577_TGAC_v2_gene6440,
Tp57577_TGAC_v2_gene6466, Tp57577_TGAC_v2_gene6473, Tp57577_TGAC_v2_gene6490, Tp57577_TGAC_v2_gene6549, Tp57577_TGAC_v2_gene6576, Tp57577_TGAC_v2_gene6579, Tp57577_TGAC_v2_gene6581, Tp57577_TGAC_v2_gene6621, Tp57577_TGAC_v2_gene6698, Tp57577_TGAC_v2_gene6711, Tp57577_TGAC_v2_gene6715, Tp57577_TGAC_v2_gene6746, Tp57577_TGAC_v2_gene6787, Tp57577_TGAC_v2_gene6788, Tp57577_TGAC_v2_gene6796, Tp57577_TGAC_v2_gene680, Tp57577_TGAC_v2_gene6800, Tp57577_TGAC_v2_gene681, Tp57577_TGAC_v2_gene6821, Tp57577_TGAC_v2_gene6848, Tp57577_TGAC_v2_gene6860, Tp57577_TGAC_v2_gene6910, Tp57577_TGAC_v2_gene6939, Tp57577_TGAC_v2_gene7010, Tp57577_TGAC_v2_gene7011,
Tp57577_TGAC_v2_gene7029, Tp57577_TGAC_v2_gene7077, Tp57577_TGAC_v2_gene7116, Tp57577_TGAC_v2_gene7122, Tp57577_TGAC_v2_gene713, Tp57577_TGAC_v2_gene7137, Tp57577_TGAC_v2_gene7155, Tp57577_TGAC_v2_gene716, Tp57577_TGAC_v2_gene7248, Tp57577_TGAC_v2_gene7277, Tp57577_TGAC_v2_gene729, Tp57577_TGAC_v2_gene73, Tp57577_TGAC_v2_gene7306, Tp57577_TGAC_v2_gene7324, Tp57577_TGAC_v2_gene734, Tp57577_TGAC_v2_gene7352, Tp57577_TGAC_v2_gene736, Tp57577_TGAC_v2_gene7367, Tp57577_TGAC_v2_gene7371, Tp57577_TGAC_v2_gene7388, Tp57577_TGAC_v2_gene739, Tp57577_TGAC_v2_gene7415, Tp57577_TGAC_v2_gene7447, Tp57577_TGAC_v2_gene7463, Tp57577_TGAC_v2_gene7505,
Tp57577_TGAC_v2_gene7508, Tp57577_TGAC_v2_gene7526, Tp57577_TGAC_v2_gene758, Tp57577_TGAC_v2_gene7585, Tp57577_TGAC_v2_gene7613, Tp57577_TGAC_v2_gene762, Tp57577_TGAC_v2_gene7670, Tp57577_TGAC_v2_gene7756, Tp57577_TGAC_v2_gene7812, Tp57577_TGAC_v2_gene786, Tp57577_TGAC_v2_gene7870, Tp57577_TGAC_v2_gene7925, Tp57577_TGAC_v2_gene7930, Tp57577_TGAC_v2_gene7935, Tp57577_TGAC_v2_gene7983, Tp57577_TGAC_v2_gene7992, Tp57577_TGAC_v2_gene8034, Tp57577_TGAC_v2_gene8042, Tp57577_TGAC_v2_gene8077, Tp57577_TGAC_v2_gene8102, Tp57577_TGAC_v2_gene8136, Tp57577_TGAC_v2_gene8165, Tp57577_TGAC_v2_gene8182, Tp57577_TGAC_v2_gene8216, Tp57577_TGAC_v2_gene8221,
Tp57577_TGAC_v2_gene8247, Tp57577_TGAC_v2_gene8342, Tp57577_TGAC_v2_gene8345, Tp57577_TGAC_v2_gene8389, Tp57577_TGAC_v2_gene845, Tp57577_TGAC_v2_gene8485, Tp57577_TGAC_v2_gene855, Tp57577_TGAC_v2_gene865, Tp57577_TGAC_v2_gene8656, Tp57577_TGAC_v2_gene867, Tp57577_TGAC_v2_gene870, Tp57577_TGAC_v2_gene8711, Tp57577_TGAC_v2_gene8739, Tp57577_TGAC_v2_gene8770, Tp57577_TGAC_v2_gene8789, Tp57577_TGAC_v2_gene8804, Tp57577_TGAC_v2_gene886, Tp57577_TGAC_v2_gene8904, Tp57577_TGAC_v2_gene8939, Tp57577_TGAC_v2_gene9043, Tp57577_TGAC_v2_gene9053, Tp57577_TGAC_v2_gene9098, Tp57577_TGAC_v2_gene9129, Tp57577_TGAC_v2_gene9154, Tp57577_TGAC_v2_gene9182,
Tp57577_TGAC_v2_gene9203, Tp57577_TGAC_v2_gene9216, Tp57577_TGAC_v2_gene9256, Tp57577_TGAC_v2_gene9265, Tp57577_TGAC_v2_gene9295, Tp57577_TGAC_v2_gene9328, Tp57577_TGAC_v2_gene9340, Tp57577_TGAC_v2_gene9410, Tp57577_TGAC_v2_gene9412, Tp57577_TGAC_v2_gene9427, Tp57577_TGAC_v2_gene9477, Tp57577_TGAC_v2_gene9516, Tp57577_TGAC_v2_gene9531, Tp57577_TGAC_v2_gene9551, Tp57577_TGAC_v2_gene9554, Tp57577_TGAC_v2_gene9556, Tp57577_TGAC_v2_gene9588, Tp57577_TGAC_v2_gene9612, Tp57577_TGAC_v2_gene9621, Tp57577_TGAC_v2_gene9662, Tp57577_TGAC_v2_gene9671, Tp57577_TGAC_v2_gene9677, Tp57577_TGAC_v2_gene9681, Tp57577_TGAC_v2_gene9683, Tp57577_TGAC_v2_gene9691,
Tp57577_TGAC_v2_gene9731, Tp57577_TGAC_v2_gene9764, Tp57577_TGAC_v2_gene980, Tp57577_TGAC_v2_gene9824, Tp57577_TGAC_v2_gene9827, Tp57577_TGAC_v2_gene9831, Tp57577_TGAC_v2_gene9868, Tp57577_TGAC_v2_gene9914, Tp57577_TGAC_v2_gene9918, Tp57577_TGAC_v2_gene9932
